Coenzyme metabolism > prenylquinone biosynthesis > ubiquinone biosynthesis > 4-hydroxybenzoate:polyprenyl diphosphate transferase (COQ2)
Amborella trichopoda, MapMan bin assignment (PLAZA 5.0)

Identifier: 7.8.3.1
Parent bin: Coenzyme metabolism > prenylquinone biosynthesis > ubiquinone biosynthesis

Genes assigned to this bin (1):
- ATR1100G008
